Organism: Vibrio hangzhouensis. Proteins placed by automatic annotation (unreviewed entries).

Member: phosphatidylglycerol--prolipoprotein diacylglyceryl transferase (EC 2.5.1.145). Genes: lgt (SAMN04488244_103121, A0A1H5UFI4)
  L-cysteinyl-[prolipoprotein] + a 1,2-diacyl-sn-glycero-3-phospho-(1'-sn-glycerol) = an S-1,2-diacyl-sn-glyceryl-L-cysteinyl-[prolipoprotein] + sn-glycerol 1-phosphate + H(+) [RHEA:56712]

Pathway: lipoprotein biosynthesis (diacylglyceryl transfer) (protein modification) in Vibrio hangzhouensis.
